Reactions with no subsystem in Pseudomonas koreensis (part 2 of 2)
Subsystem of KBase model GCF_001605965.1, a genome-scale metabolic model of Pseudomonas koreensis. It holds 240 reactions and 228 genes.

reaction | equation | compartment | EC | gene rule | PMID
rxn05368_c0: 8-methyl-3-oxo-decanoyl-ACP:NADP+ oxidoreductase | NADPH + H+ + 8-methyl-3-oxo-decanoyl-ACP <=> NADP + 8-methyl-3-hydroxy-decanoyl-ACP | cytosol | 1.1.1.0 | AYO71_RS13720 and AYO71_RS14445 and AYO71_RS19345 and AYO71_RS14495 and AYO71_RS14160 and AYO71_RS06080 and AYO71_RS24445 and AYO71_RS15335 and AYO71_RS22780 | -
rxn05369_c0: 8-methyl-3-hydroxy-decanoyl-ACP hydro-lyase | 8-methyl-3-hydroxy-decanoyl-ACP => H2O + 8-methyl-trans-dec-2-enoyl-ACP | cytosol | 4.2.1.0 | - | -
rxn05435_c0: 8-methyl-trans-dec-2-enoyl-ACP:NAD+ oxidoreductase (A-specific) | NADH + H+ + 8-methyl-trans-dec-2-enoyl-ACP => NAD + 8-methyl-decanoyl-ACP | cytosol | 1.3.1.0 | AYO71_RS13530 | -
rxn05371_c0: 8-methyl-decanoyl-ACP:malonyl-[acyl-carrier-protein] C-acyltransferase (decarboxylating) | Malonyl-acyl-carrierprotein- + 8-methyl-decanoyl-ACP => CO2 + ACP + 10-methyl-3-oxo-dodecanoyl-ACP | cytosol | 2.3.1.0 | AYO71_RS09745 and AYO71_RS22770 and AYO71_RS22250 and AYO71_RS10515 | -
rxn05372_c0: 10-methyl-3-oxo-dodecanoyl-ACP:NADP+ oxidoreductase | NADPH + H+ + 10-methyl-3-oxo-dodecanoyl-ACP <=> NADP + 10-methyl-3-hydroxy-dodecanoyl-ACP | cytosol | 1.1.1.0 | AYO71_RS13720 and AYO71_RS14445 and AYO71_RS19345 and AYO71_RS14495 and AYO71_RS14160 and AYO71_RS24445 and AYO71_RS06080 and AYO71_RS15335 and AYO71_RS22780 | -
rxn05373_c0: 10-methyl-3-hydroxy-dodecanoyl-ACP hydro-lyase | 10-methyl-3-hydroxy-dodecanoyl-ACP => H2O + 10-methyl-trans-dodec-2-enoyl-ACP | cytosol | 4.2.1.0 | - | -
rxn05374_c0: 10-methyl-trans-dodec-2-enoyl-ACP:NADP+ oxidoreductase (A-specific) | NADPH + H+ + 10-methyl-trans-dodec-2-enoyl-ACP => NADP + 10-methyl-dodecanoyl-ACP | cytosol | 1.3.1.0 | AYO71_RS13935 | -
rxn05375_c0: 10-methyl-dodecanoyl-ACP:malonyl-[acyl-carrier-protein] C-acyltransferase (decarboxylating) | Malonyl-acyl-carrierprotein- + 10-methyl-dodecanoyl-ACP => CO2 + ACP + 12-methyl-3-oxo-tetra-decanoyl-ACP | cytosol | 2.3.1.0 | AYO71_RS22250 and AYO71_RS22770 and AYO71_RS09745 and AYO71_RS10515 | -
rxn05376_c0: 12-methyl-3-oxo-tetra-decanoyl-ACP:NADP+ oxidoreductase | NADPH + H+ + 12-methyl-3-oxo-tetra-decanoyl-ACP <=> NADP + 12-methyl-3-hydroxy-tetra-decanoyl-ACP | cytosol | 1.1.1.0 | AYO71_RS13720 and AYO71_RS14445 and AYO71_RS19345 and AYO71_RS14495 and AYO71_RS14160 and AYO71_RS06080 and AYO71_RS24445 and AYO71_RS15335 and AYO71_RS22780 | -
rxn05377_c0: 12-methyl-3-hydroxy-tetra-decanoyl-ACP hydro-lyase | 12-methyl-3-hydroxy-tetra-decanoyl-ACP => H2O + 12-methyl-trans-tetra-dec-2-enoyl-ACP | cytosol | 4.2.1.0 | - | -
rxn05437_c0: 12-methyl-trans-tetra-dec-2-enoyl-ACP:NAD+ oxidoreductase (A-specific) | NADH + H+ + 12-methyl-trans-tetra-dec-2-enoyl-ACP => NAD + 12-methyl-tetra-decanoyl-ACP | cytosol | 1.3.1.0 | AYO71_RS13530 | -
rxn05379_c0: 12-methyl-tetra-decanoyl-ACP:malonyl-[acyl-carrier-protein] C-acyltransferase (decarboxylating) | Malonyl-acyl-carrierprotein- + 12-methyl-tetra-decanoyl-ACP => CO2 + ACP + 14-methyl-3-oxo-hexa-decanoyl-ACP | cytosol | 2.3.1.0 | AYO71_RS09745 and AYO71_RS22770 and AYO71_RS22250 and AYO71_RS10515 | -
rxn05380_c0: 14-methyl-3-oxo-hexa-decanoyl-ACP:NADP+ oxidoreductase | NADPH + H+ + 14-methyl-3-oxo-hexa-decanoyl-ACP <=> NADP + 14-methyl-3-hydroxy-hexa-decanoyl-ACP | cytosol | 1.1.1.0 | AYO71_RS13720 and AYO71_RS14445 and AYO71_RS19345 and AYO71_RS14495 and AYO71_RS14160 and AYO71_RS06080 and AYO71_RS24445 and AYO71_RS15335 and AYO71_RS22780 | -
rxn05381_c0: 14-methyl-3-hydroxy-hexa-decanoyl-ACP hydro-lyase | 14-methyl-3-hydroxy-hexa-decanoyl-ACP => H2O + 14-methyl-trans-hexa-dec-2-enoyl-ACP | cytosol | 4.2.1.0 | - | -
rxn05382_c0: 14-methyl-trans-hexa-dec-2-enoyl-ACP:NADP+ oxidoreductase (A-specific) | NADPH + H+ + 14-methyl-trans-hexa-dec-2-enoyl-ACP => NADP + 14-methyl-hexa-decanoyl-ACP | cytosol | 1.3.1.0 | AYO71_RS13935 | -
rxn05438_c0: 14-methyl-trans-hexa-dec-2-enoyl-ACP:NAD+ oxidoreductase (A-specific) | NADH + H+ + 14-methyl-trans-hexa-dec-2-enoyl-ACP => NAD + 14-methyl-hexa-decanoyl-ACP | cytosol | 1.3.1.0 | AYO71_RS13530 | -
rxn05378_c0: 12-methyl-trans-tetra-dec-2-enoyl-ACP:NADP+ oxidoreductase (A-specific) | NADPH + H+ + 12-methyl-trans-tetra-dec-2-enoyl-ACP => NADP + 12-methyl-tetra-decanoyl-ACP | cytosol | 1.3.1.0 | AYO71_RS13935 | -
rxn05436_c0: 10-methyl-trans-dodec-2-enoyl-ACP:NAD+ oxidoreductase (A-specific) | NADH + H+ + 10-methyl-trans-dodec-2-enoyl-ACP => NAD + 10-methyl-dodecanoyl-ACP | cytosol | 1.3.1.0 | AYO71_RS13530 | -
rxn05370_c0: 8-methyl-trans-dec-2-enoyl-ACP:NADP+ oxidoreductase (A-specific) | NADPH + H+ + 8-methyl-trans-dec-2-enoyl-ACP => NADP + 8-methyl-decanoyl-ACP | cytosol | 1.3.1.0 | AYO71_RS13935 | -
rxn05366_c0: 6-methyl-trans-oct-2-enoyl-ACP:NADP+ oxidoreductase (A-specific) | NADPH + H+ + 6-methyl-trans-oct-2-enoyl-ACP => NADP + 6-methyl-octanoyl-ACP | cytosol | 1.3.1.0 | AYO71_RS13935 | -
rxn05433_c0: 4-methyl-trans-hex-2-enoyl-ACP:NAD+ oxidoreductase (A-specific) | NADH + H+ + 4-methyl-trans-hex-2-enoyl-ACP => NAD + 4-methyl-hexanoyl-ACP | cytosol | 1.3.1.0 | AYO71_RS13530 | -
rxn10311_c0: anteisoheptadecanoyl-lipoteichoic acid synthesis (n=24), linked, N-acetylglucosamine substituted | 24 UDP-N-acetylglucosamine + Anteisoheptadecanoyllipoteichoic acid (n=24), linked, unsubstituted <=> 24 UDP + Anteisoheptadecanoyllipoteichoic acid (n=24), linked, N-acetyl-D-glucosamine | cytosol | 2.7.8.- | AYO71_RS22325 | -
rxn00973_c0: citrate hydroxymutase | Citrate <=> Isocitrate | cytosol | 4.2.1.3 | AYO71_RS21315 and AYO71_RS18720 | -
rxn05063_c0: carbamate hydro-lyase | H2O + Cyanate => Carbamate | cytosol | 4.2.1.104 | AYO71_RS18670 | -
rxn13783_c0: DNA replication | => DNA replication | cytosol | - | AYO71_RS05250 and AYO71_RS10340 and AYO71_RS11970 and AYO71_RS05265 and AYO71_RS10345 and AYO71_RS08320 and AYO71_RS28195 and AYO71_RS02765 and AYO71_RS04755 and AYO71_RS00365 and AYO71_RS27635 and AYO71_RS11930 and AYO71_RS21245 and AYO71_RS22400 and AYO71_RS02780 and AYO71_RS26650 and AYO71_RS27105 and AYO71_RS11940 and AYO71_RS22750 and AYO71_RS02770 | -
rxn12637_c0: aminopeptidase | H2O + gly-asp-L <=> Glycine + L-Aspartate | cytosol | 3.4.13.18 | (AYO71_RS18230 and AYO71_RS08240) or AYO71_RS07695 or AYO71_RS13645 | -
rxn12846_c0: Gly-Phe aminopeptidase | H2O + Gly-Phe <=> Glycine + L-Phenylalanine | cytosol | 3.4.11.2 | (AYO71_RS18230 and AYO71_RS08240) or AYO71_RS07695 or AYO71_RS13645 | -
rxn12641_c0: aminopeptidase | H2O + L-alanylglycine <=> Glycine + L-Alanine | cytosol | 3.4.13.18 | (AYO71_RS18230 and AYO71_RS08240) or AYO71_RS07695 or AYO71_RS13645 | -
rxn12847_c0: Gly-Try aminopeptidase | H2O + Gly-Tyr <=> Glycine + L-Tyrosine | cytosol | 3.4.11.2 | (AYO71_RS18230 and AYO71_RS08240) or AYO71_RS07695 or AYO71_RS13645 | -
rxn12646_c0: aminopeptidase | H2O + Gly-Gln <=> Glycine + L-Glutamine | cytosol | 3.4.13.18 | (AYO71_RS18230 and AYO71_RS08240) or AYO71_RS07695 or AYO71_RS13645 | -
rxn12844_c0: Gly-Cys aminopeptidase | H2O + Gly-Cys <=> Glycine + L-Cysteine | cytosol | 3.4.11.2 | (AYO71_RS18230 and AYO71_RS08240) or AYO71_RS07695 or AYO71_RS13645 | -
rxn12634_c0: methionyl aminopeptidase | H2O + gly-glu-L <=> L-Glutamate + Glycine | cytosol | - | (AYO71_RS18230 and AYO71_RS08240) or AYO71_RS07695 or AYO71_RS13645 | -
rxn01210_c0: 10-Formyltetrahydrofolate:L-glutamate ligase (ADP-forming) | ATP + L-Glutamate + 10-Formyltetrahydrofolate => ADP + Phosphate + H+ + 10-Formyl-THF-L-glutamate | cytosol | 6.3.2.12, 6.3.2.17 | AYO71_RS12455 | -
rxn12640_c0: methionyl aminopeptidase | H2O + ala-L-glu-L <=> L-Glutamate + L-Alanine | cytosol | - | (AYO71_RS18230 and AYO71_RS08240) or AYO71_RS07695 or AYO71_RS13645 | -
rxn02339_c0: 4-Hydroxy-L-glutamate:2-oxoglutarate aminotransferase | 2-Oxoglutarate + 4-Hydroxy-L-glutamate <=> L-Glutamate + 4-Hydroxy-2-oxoglutarate | cytosol | 2.6.1.23 | AYO71_RS17595 and AYO71_RS04345 and AYO71_RS11485 and AYO71_RS10385 and AYO71_RS22980 and AYO71_RS00445 and AYO71_RS19425 | -
rxn02792_c0: gamma-glutamyltranspeptidase family protein | L-Glutamate + H+ + L-3-Cyanoalanine => H2O + CO2 + gamma-Glutamyl-3-aminopropiononitrile | cytosol | 2.3.2.2 | AYO71_RS19465 and AYO71_RS25700 | -
rxn12644_c0: methionyl aminopeptidase | H2O + ala-L-Thr-L <=> L-Alanine + L-Threonine | cytosol | - | (AYO71_RS18230 and AYO71_RS08240) or AYO71_RS07695 or AYO71_RS13645 | -
rxn12639_c0: aminopeptidase | H2O + Ala-Gln <=> L-Alanine + L-Glutamine | cytosol | 3.4.13.18 | (AYO71_RS18230 and AYO71_RS08240) or AYO71_RS07695 or AYO71_RS13645 | -
rxn12633_c0: aminopeptidase | H2O + ala-L-asp-L <=> L-Alanine + L-Aspartate | cytosol | 3.4.13.18 | (AYO71_RS18230 and AYO71_RS08240) or AYO71_RS07695 or AYO71_RS13645 | -
rxn12642_c0: aminopeptidase | H2O + Ala-His <=> L-Alanine + L-Histidine | cytosol | 3.4.13.18 | (AYO71_RS18230 and AYO71_RS08240) or AYO71_RS07695 or AYO71_RS13645 | -
rxn12636_c0: methionyl aminopeptidase | H2O + H+ + met-L-ala-L <=> L-Alanine + L-Methionine | cytosol | - | (AYO71_RS18230 and AYO71_RS08240) or AYO71_RS07695 or AYO71_RS13645 | -
rxn12635_c0: aminopeptidase | H2O + Gly-Met <=> Glycine + L-Methionine | cytosol | 3.4.13.18 | (AYO71_RS18230 and AYO71_RS08240) or AYO71_RS07695 or AYO71_RS13645 | -
rxn12845_c0: Gly-Leu aminopeptidase | H2O + Gly-Leu <=> Glycine + L-Leucine | cytosol | 3.4.11.2 | (AYO71_RS18230 and AYO71_RS08240) or AYO71_RS07695 or AYO71_RS13645 | -
rxn12645_c0: methionyl aminopeptidase | H2O + gly-asn-L <=> Glycine + L-Asparagine | cytosol | - | (AYO71_RS18230 and AYO71_RS08240) or AYO71_RS07695 or AYO71_RS13645 | -
rxn04989_c0: L-phenylalanine,tetrahydrobiopterin:oxygen oxidoreductase(4-hydroxylating) | O2 + L-Phenylalanine + Tetrahydrobiopterin => L-Tyrosine + 4a-Hydroxytetrahydrobiopterin | cytosol | 1.14.16.1 | AYO71_RS10395 | -
rxn03236_c0: 4a-hydroxytetrahydrobiopterin hydro-lyase | 4a-Hydroxytetrahydrobiopterin <=> H2O + Dihydrobiopterin | cytosol | 4.2.1.96 | AYO71_RS10390 | -
rxn11944_c0: Methyltransferase | S-Adenosyl-L-methionine + Tetrahydropteroyltri-L-glutamate => S-Adenosyl-homocysteine + H+ + 5-Methyltetrahydropteroyltri-L-glutamate | cytosol | 2.1.1.- | AYO71_RS18255 | -
rxn05432_c0: 14-methyl-trans-pentadec-2-enoyl-ACP:NADP+ oxidoreductase (A-specific) | NADPH + H+ + 14-methyl-trans-pentadec-2-enoyl-ACP => NADP + 14-methyl-pentadecanoyl-ACP | cytosol | 1.3.1.0 | AYO71_RS13935 | -
rxn05424_c0: 10-methyl-trans-undec-2-enoyl-ACP:NADP+ oxidoreductase (A-specific) | NADPH + H+ + 10-methyl-trans-undec-2-enoyl-ACP => NADP + 10-methyl-undecanoyl-ACP | cytosol | 1.3.1.0 | AYO71_RS13935 | -
rxn05425_c0: 10-methyl-undecanoyl-ACP:malonyl-[acyl-carrier-protein] C-acyltransferase (decarboxylating) | Malonyl-acyl-carrierprotein- + 10-methyl-undecanoyl-ACP => CO2 + ACP + 12-methyl-3-oxo-tridecanoyl-ACP | cytosol | 2.3.1.0 | AYO71_RS22250 and AYO71_RS22770 and AYO71_RS09745 and AYO71_RS10515 | -
rxn05426_c0: 12-methyl-3-oxo-tridecanoyl-ACP:NADP+ oxidoreductase | NADPH + H+ + 12-methyl-3-oxo-tridecanoyl-ACP <=> NADP + 12-methyl-3-hydroxy-tridecanoyl-ACP | cytosol | 1.1.1.0 | AYO71_RS13720 and AYO71_RS14445 and AYO71_RS19345 and AYO71_RS14495 and AYO71_RS14160 and AYO71_RS06080 and AYO71_RS24445 and AYO71_RS15335 and AYO71_RS22780 | -
rxn10060_c0: NAD kinase (dTTP) | NAD + TTP <=> NADP + H+ + dTDP | cytosol | 2.7.1.23 | AYO71_RS13620 | -
rxn10307_c0: palmitoyl-lipoteichoic acid synthesis (n=24), linked, N-acetylglucosamine substituted | 24 UDP-N-acetylglucosamine + Palmitoyllipoteichoic acid (n=24), linked, unsubstituted <=> 24 UDP + Palmitoyllipoteichoic acid (n=24), linked, N-acetyl-D-glucosamine | cytosol | 2.7.8.- | AYO71_RS22325 | -
rxn12638_c0: methionyl aminopeptidase | H2O + gly-pro-L => Glycine + L-Proline | cytosol | - | (AYO71_RS18230 and AYO71_RS08240) or AYO71_RS07695 or AYO71_RS13645 | -
rxn02268_c0: (S)-2-methylbutanoyl-CoA:oxygen 2,3-oxidoreductase | O2 + 2 2-Methylbutyryl-CoA => 2 H2O + 2 Tiglyl-CoA | cytosol | 1.3.99.2 | AYO71_RS16640 and AYO71_RS16400 and AYO71_RS25370 and AYO71_RS22915 and AYO71_RS11990 and AYO71_RS16390 | -
rxn05248_c0: FACOAL150(anteiso) | ATP + CoA + fa4 => PPi + AMP + fa4coa | cytosol | 6.2.1.3 | AYO71_RS15265 and AYO71_RS11560 and AYO71_RS23040 and AYO71_RS23715 and AYO71_RS21515 and AYO71_RS23710 | -
rxn05420_c0: 8-methyl-trans-non-2-enoyl-ACP:NADP+ oxidoreductase (A-specific) | NADPH + H+ + 8-methyl-trans-non-2-enoyl-ACP => NADP + 8-methyl-nonanoyl-ACP | cytosol | 1.3.1.0 | AYO71_RS13935 | -
rxn05421_c0: 8-methyl-nonanoyl-ACP:malonyl-[acyl-carrier-protein] C-acyltransferase (decarboxylating) | Malonyl-acyl-carrierprotein- + 8-methyl-nonanoyl-ACP => CO2 + ACP + 10-methyl-3-oxo-undecanoyl-ACP | cytosol | 2.3.1.0 | AYO71_RS22250 and AYO71_RS22770 and AYO71_RS09745 and AYO71_RS10515 | -
rxn05422_c0: 10-methyl-3-oxo-undecanoyl-ACP:NADP+ oxidoreductase | NADPH + H+ + 10-methyl-3-oxo-undecanoyl-ACP <=> NADP + 10-methyl-3-hydroxy-undecanoyl-ACP | cytosol | 1.1.1.0 | AYO71_RS13720 and AYO71_RS14445 and AYO71_RS19345 and AYO71_RS14495 and AYO71_RS14160 and AYO71_RS06080 and AYO71_RS24445 and AYO71_RS15335 and AYO71_RS22780 | -
rxn05416_c0: 6-methyl-trans-hept-2-enoyl-ACP:NADP+ oxidoreductase (A-specific) | NADPH + H+ + 6-methyl-trans-hept-2-enoyl-ACP => NADP + 6-methyl-heptanoyl-ACP | cytosol | 1.3.1.0 | AYO71_RS13935 | -
rxn05417_c0: 6-methyl-heptanoyl-ACP:malonyl-[acyl-carrier-protein] C-acyltransferase (decarboxylating) | Malonyl-acyl-carrierprotein- + 6-methyl-heptanoyl-ACP => CO2 + ACP + 8-methyl-3-oxo-nonanoyl-ACP | cytosol | 2.3.1.0 | AYO71_RS09745 and AYO71_RS22770 and AYO71_RS22250 and AYO71_RS10515 | -
rxn05418_c0: 8-methyl-3-oxo-nonanoyl-ACP:NADP+ oxidoreductase | NADPH + H+ + 8-methyl-3-oxo-nonanoyl-ACP <=> NADP + 8-methyl-3-hydroxy-nonanoyl-ACP | cytosol | 1.1.1.0 | AYO71_RS13720 and AYO71_RS14445 and AYO71_RS19345 and AYO71_RS14495 and AYO71_RS14160 and AYO71_RS06080 and AYO71_RS24445 and AYO71_RS15335 and AYO71_RS22780 | -
rxn10314_c0: anteisopentadecanoyl-lipoteichoic acid synthesis (n=24), linked, N-acetylglucosamine substituted | 24 UDP-N-acetylglucosamine + Anteisopentadecanoyllipoteichoic acid (n=24), linked, unsubstituted <=> 24 UDP + Anteisopentadecanoyllipoteichoic acid (n=24), linked, N-acetyl-D-glucosamine | cytosol | 2.7.8.- | AYO71_RS22325 | -
rxn05229_c0: NCAIR synthetase and NCAIR mutase | ATP + H2CO3 + AIR => ADP + Phosphate + H+ + 5'-Phosphoribosyl-4-carboxy-5-aminoimidazole | cytosol | - | AYO71_RS00495 and AYO71_RS00490 | -
rxn10067_c0: FMN-dependent monooxygenase (hexanesulfonate) | O2 + FMNH2 + hexanesulfonate => H2O + FMN + H+ + Sulfite + hexanal | cytosol | - | AYO71_RS01485 | -
rxn05450_c0: 14-methyl-trans-pentadec-2-enoyl-ACP:NAD+ oxidoreductase (A-specific) | NADH + H+ + 14-methyl-trans-pentadec-2-enoyl-ACP => NAD + 14-methyl-pentadecanoyl-ACP | cytosol | 1.3.1.0 | AYO71_RS13530 | -
rxn09997_c0: 4-amino-5-hydroxymethyl-2-methylpyrimidine synthetase | H2O + AIR <=> 0.5 O2 + Phosphate + H+ + Glycolaldehyde + Toxopyrimidine | cytosol | - | AYO71_RS05215 | -
rxn06673_c0: Acetyl-CoA:carbon-dioxide ligase (ADP-forming) | Acetyl-CoA + Carboxybiotin-carboxyl-carrier protein => Malonyl-CoA + Holo-[carboxylase] | cytosol | 6.4.1.2 | AYO71_RS08325 and AYO71_RS12450 | -
rxn05448_c0: 10-methyl-trans-undec-2-enoyl-ACP:NAD+ oxidoreductase (A-specific) | NADH + H+ + 10-methyl-trans-undec-2-enoyl-ACP => NAD + 10-methyl-undecanoyl-ACP | cytosol | 1.3.1.0 | AYO71_RS13530 | -
rxn05446_c0: 6-methyl-trans-hept-2-enoyl-ACP:NAD+ oxidoreductase (A-specific) | NADH + H+ + 6-methyl-trans-hept-2-enoyl-ACP => NAD + 6-methyl-heptanoyl-ACP | cytosol | 1.3.1.0 | AYO71_RS13530 | -
rxn09562_c0: guanylate kinase (GMP:dATP) | H+ + dATP + GMP <=> GDP + dADP | cytosol | - | AYO71_RS23355 and AYO71_RS00845 | -
rxn13784_c0: RNA transcription | => RNA transcription | cytosol | - | AYO71_RS27135 and AYO71_RS02760 and AYO71_RS22495 and AYO71_RS07855 and AYO71_RS27605 and AYO71_RS27640 and AYO71_RS06685 and AYO71_RS27285 and AYO71_RS07720 and AYO71_RS27290 | -
rxn00058_c0: Ferrocytochrome-c:oxygen oxidoreductase | O2 + 4 H+ + 4 Cytochrome c2+ <=> 2 H2O + 4 Cytochrome c3+ | cytosol | 1.7.2.1, 1.9.3.1 | AYO71_RS03325 or (AYO71_RS12075 and AYO71_RS12055) or AYO71_RS03320 or (AYO71_RS12080 and AYO71_RS12060) or (AYO71_RS12065 and AYO71_RS12085) or (AYO71_RS12070 and AYO71_RS12090) or AYO71_RS03310 | -
rxn05735_c0: aldehyde dehydrogenase (aminoacetaldehyde, NAD) | H2O + NAD + Aminoacetaldehyde => NADH + Glycine + 2 H+ | cytosol | - | AYO71_RS18175 and AYO71_RS24285 and AYO71_RS26800 and AYO71_RS00935 and AYO71_RS14255 and AYO71_RS01795 | -
rxn12643_c0: aminopeptidase | H2O + Ala-Leu => L-Alanine + L-Leucine | cytosol | 3.4.13.18 | (AYO71_RS18230 and AYO71_RS08240) or AYO71_RS07695 or AYO71_RS13645 | -
rxn05251_c0: FACOAL170(anteiso) | ATP + CoA + fa12 => PPi + AMP + fa12coa | cytosol | 6.2.1.3 | AYO71_RS23040 and AYO71_RS11560 and AYO71_RS15265 and AYO71_RS23715 and AYO71_RS21515 and AYO71_RS23710 | -
rxn12224_c0: 2-octaprenyl-6-methoxyphenol hydroxylase | O2 + 2-Octaprenyl-6-methoxyphenol => H2O + 2-Octaprenyl-6-methoxy-1,4-benzoquinone | cytosol | - | AYO71_RS01385 | -
rxn13782_c0: Protein biosynthesis | => Protein biosynthesis | cytosol | - | AYO71_RS27145 and AYO71_RS27390 and AYO71_RS08330 and AYO71_RS27295 and AYO71_RS27275 and AYO71_RS08245 and AYO71_RS27175 and AYO71_RS05465 and AYO71_RS27255 and AYO71_RS00920 and AYO71_RS23400 and AYO71_RS27160 and AYO71_RS06980 and AYO71_RS12640 and AYO71_RS26200 and AYO71_RS26165 and AYO71_RS27210 and AYO71_RS24010 and AYO71_RS04750 and AYO71_RS24930 and AYO71_RS12330 and AYO71_RS00925 and AYO71_RS19770 and AYO71_RS27150 and AYO71_RS06985 and AYO71_RS25385 and AYO71_RS07860 and AYO71_RS24455 and AYO71_RS27200 and AYO71_RS27245 and AYO71_RS26640 and AYO71_RS04760 and AYO71_RS25360 and AYO71_RS27215 and AYO71_RS27205 and AYO71_RS27170 and AYO71_RS05480 and AYO71_RS12645 and AYO71_RS27235 and AYO71_RS27630 and AYO71_RS27185 and AYO71_RS05470 and AYO71_RS27220 and AYO71_RS26205 and AYO71_RS27180 and AYO71_RS27250 and AYO71_RS07680 and AYO71_RS06975 and AYO71_RS12635 and AYO71_RS27260 and AYO71_RS27165 and AYO71_RS26180 and AYO71_RS27195 and AYO71_RS27130 and AYO71_RS12650 and AYO71_RS12625 and AYO71_RS02995 and AYO71_RS27190 and AYO71_RS27300 and AYO71_RS27240 and AYO71_RS08050 and AYO71_RS03030 and AYO71_RS27305 and AYO71_RS03000 and AYO71_RS27140 and AYO71_RS27280 and AYO71_RS27225 and AYO71_RS07845 and AYO71_RS25355 and AYO71_RS06705 and AYO71_RS27230 and AYO71_RS19535 and AYO71_RS13080 and AYO71_RS22795 | -
rxn05463_c0: Octodecanoyl-ACP:NADP+ oxidoreductase (A-specific) | NADPH + H+ + trans-Octodec-2-enoyl-ACP => NADP + Octodecanoyl-ACP | cytosol | 1.3.1.0 | AYO71_RS13935 | -
rxn05412_c0: 4-methyl-trans-pent-2-enoyl-ACP:NADP+ oxidoreductase (A-specific) | NADPH + H+ + 4-methyl-trans-pent-2-enoyl-ACP => NADP + 4-methyl-pentanoyl-ACP | cytosol | 1.3.1.0 | AYO71_RS13935 | -
rxn05413_c0: 4-methyl-pentanoyl-ACP:malonyl-[acyl-carrier-protein] C-acyltransferase (decarboxylating) | Malonyl-acyl-carrierprotein- + 4-methyl-pentanoyl-ACP => CO2 + ACP + 6-methyl-3-oxo-heptanoyl-ACP | cytosol | 2.3.1.0 | AYO71_RS22250 and AYO71_RS22770 and AYO71_RS09745 and AYO71_RS10515 | -
rxn05414_c0: 6-methyl-3-oxo-heptanoyl-ACP:NADP+ oxidoreductase | NADPH + H+ + 6-methyl-3-oxo-heptanoyl-ACP <=> NADP + 6-methyl-3-hydroxy-heptanoyl-ACP | cytosol | 1.1.1.0 | AYO71_RS13720 and AYO71_RS14445 and AYO71_RS19345 and AYO71_RS14495 and AYO71_RS14160 and AYO71_RS06080 and AYO71_RS24445 and AYO71_RS15335 and AYO71_RS22780 | -
rxn05428_c0: 12-methyl-trans-tridec-2-enoyl-ACP:NADP+ oxidoreductase (A-specific) | NADPH + H+ + 12-methyl-trans-tridec-2-enoyl-ACP => NADP + 12-methyl-tridecanoyl-ACP | cytosol | 1.3.1.0 | AYO71_RS13935 | -
rxn05429_c0: 12-methyl-tridecanoyl-ACP:malonyl-[acyl-carrier-protein] C-acyltransferase (decarboxylating) | Malonyl-acyl-carrierprotein- + 12-methyl-tridecanoyl-ACP => CO2 + ACP + 14-methyl-3-oxo-pentadecanoyl-ACP | cytosol | 2.3.1.0 | AYO71_RS09745 and AYO71_RS22770 and AYO71_RS22250 and AYO71_RS10515 | -
rxn05430_c0: 14-methyl-3-oxo-pentadecanoyl-ACP:NADP+ oxidoreductase | NADPH + H+ + 14-methyl-3-oxo-pentadecanoyl-ACP <=> NADP + 14-methyl-3-hydroxy-pentadecanoyl-ACP | cytosol | 1.1.1.0 | AYO71_RS13720 and AYO71_RS14445 and AYO71_RS19345 and AYO71_RS14495 and AYO71_RS14160 and AYO71_RS06080 and AYO71_RS24445 and AYO71_RS15335 and AYO71_RS22780 | -
rxn00137_c0: Adenosine 3',5'-bisphosphate 3'-phosphohydrolase | H2O + Adenosine 3-5-bisphosphate => Phosphate + AMP | cytosol | 3.1.3.7 | AYO71_RS04185 | -
rxn08470_c0: FMNH2-dependent monooxygenase (butanesulfonate) | O2 + FMNH2 + butanesulfonate => H2O + FMN + H+ + Sulfite + Butanal | cytosol | 1.14.14.5 | AYO71_RS01485 | -
rxn02187_c0: 2-Acetolactate methylmutase | ALCTT <=> 2-Oxo-3-hydroxyisovalerate | cytosol | 5.4.99.3 | AYO71_RS25830 | -
rxn05460_c0: 3-Oxooctodecanoyl-ACP:malonyl-[acyl-carrier-protein] C-acyltransferase (decarboxylating) | hexadecanoyl-acp + Malonyl-acyl-carrierprotein- => CO2 + ACP + 3-Oxooctodecanoyl-ACP | cytosol | 2.3.1.0 | AYO71_RS09745 and AYO71_RS22770 and AYO71_RS22250 and AYO71_RS10515 | -
rxn05461_c0: 3-Hydroxyoctodecanoyl-ACP:NADP+ oxidoreductase | NADPH + H+ + 3-Oxooctodecanoyl-ACP <=> NADP + 3-Hydroxyoctodecanoyl-ACP | cytosol | 1.1.1.0 | AYO71_RS13720 and AYO71_RS14445 and AYO71_RS19345 and AYO71_RS14495 and AYO71_RS14160 and AYO71_RS24445 and AYO71_RS06080 and AYO71_RS15335 and AYO71_RS22780 | -
rxn10313_c0: isopentadecanoyl-lipoteichoic acid synthesis (n=24), linked, N-acetylglucosamine substituted | 24 UDP-N-acetylglucosamine + Isopentadecanoyllipoteichoic acid (n=24), linked, unsubstituted <=> 24 UDP + Isopentadecanoyllipoteichoic acid (n=24), linked, N-acetyl-D-glucosamine | cytosol | 2.7.8.- | AYO71_RS22325 | -
rxn04132_c0: rxn04132 | H2O + 5-Hydroxyisourate => CO2 + H+ + (R)-Allantoin | cytosol | - | - | -
rxn00223_c0: D-glucose aldose-ketose-isomerase | D-Glucose <=> D-Fructose | cytosol | 5.3.1.5 | AYO71_RS14140 | -
rxn00547_c0: ATP:D-fructose 6-phosphotransferase | ATP + D-Fructose <=> ADP + H+ + D-fructose-6-phosphate | cytosol | 2.7.1.1, 2.7.1.4 | AYO71_RS17465 | -
rxn00559_c0: D-mannose-6-phosphate aldose-ketose-isomerase | D-mannose-6-phosphate <=> D-fructose-6-phosphate | cytosol | 5.3.1.8 | AYO71_RS05590 and AYO71_RS00195 and AYO71_RS07485 | -
rxn00558_c0: D-glucose-6-phosphate aldose-ketose-isomerase | D-glucose-6-phosphate <=> D-fructose-6-phosphate | cytosol | 5.3.1.9 | AYO71_RS25960 | -
rxn10310_c0: isoheptadecanoyl-lipoteichoic acid synthesis (n=24), linked, N-acetylglucosamine substituted | 24 UDP-N-acetylglucosamine + Isoheptadecanoyllipoteichoic acid (n=24), linked, unsubstituted <=> 24 UDP + Isoheptadecanoyllipoteichoic acid (n=24), linked, N-acetyl-D-glucosamine | cytosol | 2.7.8.- | AYO71_RS22325 | -
rxn05247_c0: FACOAL140(ISO) | ATP + CoA + fa1 => PPi + AMP + fa1coa | cytosol | 6.2.1.3 | AYO71_RS15265 and AYO71_RS11560 and AYO71_RS23040 and AYO71_RS23715 and AYO71_RS21515 and AYO71_RS23710 | -
rxn12206_c0: malonate carboxy-lyase (biotin-independent/biotin-dependent) | H+ + Malonate => CO2 + Acetate | cytosol | 4.1.1.88, 4.1.1.89 | AYO71_RS02040 and AYO71_RS02030 and AYO71_RS02020 and AYO71_RS02035 | -
rxn05445_c0: 4-methyl-trans-pent-2-enoyl-ACP:NAD+ oxidoreductase (A-specific) | NADH + H+ + 4-methyl-trans-pent-2-enoyl-ACP => NAD + 4-methyl-pentanoyl-ACP | cytosol | 1.3.1.0 | AYO71_RS13530 | -
rxn05449_c0: 12-methyl-trans-tridec-2-enoyl-ACP:NAD+ oxidoreductase (A-specific) | NADH + H+ + 12-methyl-trans-tridec-2-enoyl-ACP => NAD + 12-methyl-tridecanoyl-ACP | cytosol | 1.3.1.0 | AYO71_RS13530 | -
rxn00743_c0: Glycerone phosphate phosphohydrolase (alkaline optimum) | H2O + Glycerone-phosphate => Phosphate + Glycerone | cytosol | 3.1.3.1, 3.1.3.2 | AYO71_RS09400 | -
rxn10202_c0: glycerol-3-phosphate: acyl-coa acyltransferase (16:0) | H+ + Glycerol-3-phosphate + Palmitoyl-CoA => CoA + 1-hexadecanoyl-sn-glycerol 3-phosphate | cytosol | 2.3.1.15 | AYO71_RS08170 or (AYO71_RS22790 and AYO71_RS27620) | -
rxn10211_c0: palmitoyl-1-acylglycerol-3-phosphate O-acyltransferase | Palmitoyl-CoA + 1-hexadecanoyl-sn-glycerol 3-phosphate => CoA + 1,2-dihexadecanoyl-sn-glycerol 3-phosphate | cytosol | 2.3.1.51 | AYO71_RS09185 and AYO71_RS11635 and AYO71_RS02985 | -
rxn05252_c0: FACOAL170(ISO) | ATP + CoA + fa11 => PPi + AMP + fa11coa | cytosol | 6.2.1.3 | AYO71_RS23040 and AYO71_RS11560 and AYO71_RS15265 and AYO71_RS23715 and AYO71_RS21515 and AYO71_RS23710 | -
rxn10309_c0: stearoyl-lipoteichoic acid synthesis (n=24), linked, N-acetylglucosamine substituted | 24 UDP-N-acetylglucosamine + Stearoyllipoteichoic acid (n=24), linked, unsubstituted <=> 24 UDP + Stearoyllipoteichoic acid (n=24), linked, N-acetyl-D-glucosamine | cytosol | 2.7.8.- | AYO71_RS22325 | -
rxn05249_c0: FACOAL150(ISO) | ATP + CoA + fa3 => PPi + AMP + fa3coa | cytosol | 6.2.1.3 | AYO71_RS23040 and AYO71_RS11560 and AYO71_RS15265 and AYO71_RS23715 and AYO71_RS21515 and AYO71_RS23710 | -
rxn01241_c0: Dihydrolipoamide:NAD+ oxidoreductase | NAD + Dihydrolipoamide <=> NADH + H+ + Lipoamide | cytosol | 1.8.1.4 | AYO71_RS19185 or AYO71_RS00250 or AYO71_RS10975 | -
rxn10315_c0: isohexadecanoyl-lipoteichoic acid synthesis (n=24), linked, N-acetylglucosamine substituted | 24 UDP-N-acetylglucosamine + Isohexadecanoyllipoteichoic acid (n=24), linked, unsubstituted <=> 24 UDP + Isohexadecanoyllipoteichoic acid (n=24), linked, N-acetyl-D-glucosamine | cytosol | 2.7.8.- | AYO71_RS22325 | -
rxn05447_c0: 8-methyl-trans-non-2-enoyl-ACP:NAD+ oxidoreductase (A-specific) | NADH + H+ + 8-methyl-trans-non-2-enoyl-ACP => NAD + 8-methyl-nonanoyl-ACP | cytosol | 1.3.1.0 | AYO71_RS13530 | -
rxn05740_c0: 1,4-alpha-glucan-branching enzyme | Phosphate + Glycogen <=> Glucose-1-phosphate + glycogen(n-1) | cytosol | - | AYO71_RS04525 | -
rxn04133_c0: rxn04133 | H2O + 5-Hydroxyisourate => CO2 + H+ + Allantoin | cytosol | - | - | -
rxn00231_c0: Acetamide amidohydrolase | H2O + Acetamide => NH3 + Acetate | cytosol | 3.5.1.4 | AYO71_RS24905 and AYO71_RS27670 | -
rxn10308_c0: myristoyl-lipoteichoic acid synthesis (n=24), linked, N-acetylglucosamine substituted | 24 UDP-N-acetylglucosamine + Myristoyllipoteichoic acid (n=24), linked, unsubstituted <=> 24 UDP + Myristoyllipoteichoic acid (n=24), linked, N-acetyl-D-glucosamine | cytosol | 2.7.8.- | AYO71_RS22325 | -
rxn06526_c0: protein-dithiol:NADP+ oxidoreductase | NADP + Protein dithiol <=> NADPH + H+ + Protein disulfide | cytosol | 1.8.1.8 | AYO71_RS21490 | -
rxn00950_c0: Cystathionine L-homocysteine-lyase (deaminating) | H2O + Cystathionine => NH3 + Pyruvate + Homocysteine | cytosol | 4.4.1.8 | AYO71_RS17170 | -
rxn02185_c0: 2-Acetolactate pyruvate-lyase (carboxylating) | TPP + ALCTT <=> Pyruvate + 2-Hydroxyethyl-ThPP | cytosol | 2.2.1.6 | AYO71_RS25840 and AYO71_RS25835 | -
rxn03194_c0: (S)-2-Aceto-2-hydroxybutanoate pyruvate-lyase (carboxylating) | 2-Oxobutyrate + 2-Hydroxyethyl-ThPP <=> TPP + 2-Aceto-2-hydroxybutanoate | cytosol | 2.2.1.6 | AYO71_RS25840 and AYO71_RS25835 | -
rxn05464_c0: trans-Octodec-2-enoyl-ACP:NAD+ oxidoreductase (A-specific) | NADH + H+ + trans-Octodec-2-enoyl-ACP => NAD + Octodecanoyl-ACP | cytosol | 1.3.1.0 | AYO71_RS13530 | -
rxn01923_c0: 2-Methylpropanoyl-CoA:oxygen 2,3-oxidoreductase | O2 + 2 Isobutyryl-CoA => 2 H2O + 2 Methacrylyl-CoA | cytosol | 1.3.99.2 | AYO71_RS16640 and AYO71_RS25370 and AYO71_RS16400 and AYO71_RS22915 and AYO71_RS11990 and AYO71_RS16390 | -
rxn10312_c0: isotetradecanoyl-lipoteichoic acid synthesis (n=24), linked, N-acetylglucosamine substituted | 24 UDP-N-acetylglucosamine + Isotetradecanoyllipoteichoic acid (n=24), linked, unsubstituted <=> 24 UDP + Isotetradecanoyllipoteichoic acid (n=24), linked, N-acetyl-D-glucosamine | cytosol | 2.7.8.- | AYO71_RS22325 | -
rxn12008_c0: rxn12008 | Isopentenyldiphosphate + all-trans-Heptaprenyl diphosphate => PPi + H+ + Farnesylfarnesylgeraniol | cytosol | 2.5.1.- | - | -
rxn04675_c0: menaquinone biosynthesis protein-related | 2-Oxoglutarate + H+ + Isochorismate => CO2 + Pyruvate + SHCHC | cytosol | 2.5.1.64, 4.1.1.71, 4.1.3.- | - | -
rxn07438_c0: peptide-methionine:thioredoxin-disulfide S-oxidoreductase | H2O + trdox + Peptide-L-methionine <=> trdrd + Peptide-L-methionine (R)-S-oxide | cytosol | 1.8.4.12 | AYO71_RS21725 | -
rxn09296_c0: hydrogen peroxide reductase (thioredoxin) | H2O2 + trdrd => 2 H2O + trdox | cytosol | 1.11.1.- | AYO71_RS04960 and AYO71_RS22450 and AYO71_RS01310 and AYO71_RS21495 | -